Kievitone biosynthesis

Organism: Vigna angularis
Source: Plant Reactome R-VAN-1119569

Inferred computationally, by protein orthology, from the curated rice pathway; names of forms and residue numbers follow that pathway's proteins.

Part of: Secondary metabolism

Steps:

1. 2'-hydroxygenistein+dimethylallyl-PP->2,3-dehydrokievitone+diphosphate
2'-hydroxygenistein + DMAPP -> 2,3-dehydrokievitone + PPi
Compartment: cytosol
Catalysed by: LOC108341763 [plastid stroma], dimethylallyltranstransferase activity (EC 2.5.1.1)
Where:
  DMAPP = prenyl diphosphate

Members (1): LOC108341763